Isopentenyl diphosphate biosynthesis via DXP pathway in Hymenobacter jejuensis

Class: Isoprenoid biosynthesis. Proteins placed by automatic annotation (unreviewed entries).

Sub-pathway: isopentenyl diphosphate from 1-deoxy-D-xylulose 5-phosphate
Step 1 of 6: 1-deoxy-D-xylulose-5-phosphate reductoisomerase (EC 1.1.1.267). Genes: dxr (FHG12_13285, A0A5B8A1M2)
  2-C-methyl-D-erythritol 4-phosphate + NADP(+) = 1-deoxy-D-xylulose 5-phosphate + NADPH + H(+) [RHEA:13717]
Step 2 of 6: 2-C-methyl-D-erythritol 4-phosphate cytidylyltransferase (EC 2.7.7.60). Genes: ispD (FHG12_07270, A0A5B7ZXL6)
  2-C-methyl-D-erythritol 4-phosphate + CTP + H(+) = 4-CDP-2-C-methyl-D-erythritol + diphosphate [RHEA:13429]
Step 3 of 6: 4-(cytidine 5'-diphospho)-2-C-methyl-D-erythritol kinase (EC 2.7.1.148). Genes: ispE (FHG12_04440, A0A5B7ZWZ7)
  4-CDP-2-C-methyl-D-erythritol + ATP = 4-CDP-2-C-methyl-D-erythritol 2-phosphate + ADP + H(+) [RHEA:18437]
Step 4 of 6: 2-C-methyl-D-erythritol 2,4-cyclodiphosphate synthase (EC 4.6.1.12). Genes: ispF (FHG12_06520, A0A5B7ZY85)
  4-CDP-2-C-methyl-D-erythritol 2-phosphate = 2-C-methyl-D-erythritol 2,4-cyclic diphosphate + CMP [RHEA:23864]
Step 5 of 6: (E)-4-hydroxy-3-methylbut-2-enyl-diphosphate synthase (flavodoxin) (EC 1.17.7.3); (E)-4-hydroxy-3-methylbut-2-enyl-diphosphate synthase (ferredoxin) (EC 1.17.7.1). Genes: ispG (FHG12_17975, A0A5B8A3K4)
  (2E)-4-hydroxy-3-methylbut-2-enyl diphosphate + oxidized [flavodoxin] + H2O + 2 H(+) = 2-C-methyl-D-erythritol 2,4-cyclic diphosphate + reduced [flavodoxin] [RHEA:43604]
  (2E)-4-hydroxy-3-methylbut-2-enyl diphosphate + 2 oxidized [2Fe-2S]-[ferredoxin] + H2O = 2-C-methyl-D-erythritol 2,4-cyclic diphosphate + 2 reduced [2Fe-2S]-[ferredoxin] + H(+) [RHEA:26119]
Step 6 of 6: 4-hydroxy-3-methylbut-2-enyl diphosphate reductase (EC 1.17.7.4). Genes: ispH (FHG12_04870, A0A5B7ZWX5), ispH (FHG12_02825, A0A5B7ZZ30)
  dimethylallyl diphosphate + 2 oxidized [2Fe-2S]-[ferredoxin] + H2O = (2E)-4-hydroxy-3-methylbut-2-enyl diphosphate + 2 reduced [2Fe-2S]-[ferredoxin] + 2 H(+) [RHEA:24825]
  isopentenyl diphosphate + 2 oxidized [2Fe-2S]-[ferredoxin] + H2O = (2E)-4-hydroxy-3-methylbut-2-enyl diphosphate + 2 reduced [2Fe-2S]-[ferredoxin] + 2 H(+) [RHEA:24488]
